One subsystem of AGORA2 Prevotella melaninogenica D18, a genome-scale metabolic model of Prevotella melaninogenica D18, version 2.01: 10 reactions and 19 genes.
Reactions are grouped by the subsystem they have in other AGORA2 strains.

- 2 ATP + L-glutamine + Water + Bicarbonate -> 2 ADP + Carbamoyl phosphate + L-glutamate + 2 proton + hydrogenphosphate in the cytoplasm. Carbamoyl-Phosphate Synthase (Glutamine-Hydrolysing) (EC 6.3.5.5), encoded by 575612.3.2030_1.peg or 575612.3.2031_4.peg. Rhea 18636; KEGG R00575; MetaNetX MNXR96485.
- L-aspartate + Carbamoyl phosphate -> N-Carbamoyl-L-aspartate + proton + hydrogenphosphate in the cytoplasm. aspartate carbamoyltransferase (EC 2.1.3.2), encoded by 575612.3.689_5.peg. Rhea 20016; KEGG R01397; MetaNetX MNXR96080.
- (S)-dihydroorotate + Water <-> N-Carbamoyl-L-aspartate + proton in the cytoplasm. Dihydroorotase (EC 3.5.2.3), encoded by 575612.3.1103_6.peg. Rhea 24299; KEGG R01993; MetaNetX MNXR97428.
- ATP + L-glutamine + Water + UTP -> ADP + CTP + L-glutamate + 2 proton + hydrogenphosphate in the cytoplasm. CTP Synthase (Glutamine) (EC 6.3.4.2), encoded by 575612.3.830_19.peg or 575612.3.831_19.peg. Rhea 26429; KEGG R00573; MetaNetX MNXR96945.
- Orotate + 5-Phospho-alpha-D-ribose 1-diphosphate -> Orotidine 5-phosphate + Diphosphate in the cytoplasm. Orotidine-5-phosphate pyrophosphate phosphoribosyltransferase (EC 2.4.2.10), encoded by 575612.3.1855_13.peg. MetaNetX MNXR69599.
- proton + Orotidine 5-phosphate -> Carbon dioxide + UMP in the cytoplasm. Orotidine-5-Phosphate Decarboxylase (EC 4.1.1.23), encoded by 575612.3.910_14.peg. Rhea 11599; KEGG R00965; MetaNetX MNXR102190.
- ATP + Uridine -> ADP + proton + UMP in the cytoplasm. Uridine Kinase (ATP:Uridine) (EC 2.7.1.213, 2.7.1.48), encoded by HMPREF0660_RS01875 or HMPREF0660_RS11890 or WP_004361517.1. KEGG R00964; MetaNetX MNXR105162.
- GTP + Uridine -> GDP + proton + UMP in the cytoplasm. uridine kinase (GTP:Uridine) (EC 2.7.1.48), encoded by HMPREF0660_RS11890 or WP_004361517.1 or HMPREF0660_RS01875. KEGG R00968; MetaNetX MNXR105163.
- ITP(3-) + Uridine -> proton + IDP(3-) + UMP in the cytoplasm. uridine kinase (ITP:Uridine) (EC 2.7.1.48), encoded by HMPREF0660_RS01875 or WP_004361517.1 or HMPREF0660_RS11890. KEGG R00970; MetaNetX MNXR105164.
- alpha-D-Ribose 5-phosphate + uracil <-> Water + Pseudouridine 5-phosphate in the cytoplasm. yUMP synthetase (EC 4.2.1.70), encoded by (HMPREF0660_RS03735 and HMPREF0660_RS07645) or (unknown gene and (HMPREF0660_RS08470 or WP_004360706.1) and (WP_004360998.1 or HMPREF0660_RS09810) and (HMPREF0660_RS12495 or WP_004361657.1) and unknown genes. MetaNetX MNXR70083.

Genes: 575612.3.689_5.peg, 575612.3.2030_1.peg, 575612.3.2031_4.peg, 575612.3.830_19.peg, 575612.3.831_19.peg, 575612.3.1103_6.peg, 575612.3.910_14.peg, 575612.3.1855_13.peg, HMPREF0660_RS01875, HMPREF0660_RS11890, WP_004361517.1, HMPREF0660_RS03735, HMPREF0660_RS07645, HMPREF0660_RS08470, WP_004360706.1, WP_004360998.1, HMPREF0660_RS09810, HMPREF0660_RS12495, WP_004361657.1

Subsystem: Pyrimidine synthesis